One subsystem of Path2Models BMID000000140952, a genome-scale metabolic model of Desulfotomaculum kuznetsovii (strain DSM 6115 / VKM B-1805 / 17): 25 reactions and 58 genes.
The model assigns no subsystems; reactions are grouped by the KEGG pathway of their KEGG reaction, so a group may be only a fragment of its pathway. Arrows are two-way because the pipeline did not curate directions.

reaction | equation | compartment | EC | gene rule | PMID
4-aminobutanoate:2-oxoglutarate aminotransferase | 4-oxobutanoate + L-glutamate <-> 4-aminobutanoate + 2-oxoglutarate | intracellular | 2.6.1.19 | Desku_2983 | -
4-aminobutyrate transaminase (pyruvate dependent) | 4-oxobutanoate + L-alanine zwitterion <-> 4-aminobutanoate + pyruvate | intracellular | 2.6.1.-, 2.6.1.96 | Desku_2983 | -
pyruvate:pyruvate acetaldehydetransferase (decarboxylating) | H(+) + 2 pyruvate <-> CO(2) + 2-acetyllactate | intracellular | 2.2.1.6, 4.1.3.18 | Desku_0537 or Desku_2889 or Desku_2891 or Desku_2892 or MetaCyc_GHV4_550_MONOMER or MetaCyc_GHV4_2934_MONOMER or MetaCyc_GHV4_2936_MONOMER or MetaCyc_GHV4_2937_MONOMER | -
pyruvate:ferredoxin 2-oxidoreductase (CoA-acetylating) | H(+) + CO(2) + reduced ferredoxin + acetyl-CoA(4-) <-> CoA + oxidized ferredoxin + pyruvate | intracellular | 1.2.7.-, 1.2.7.1 | Desku_2520 or MetaCyc_GHV4_42_MONOMER or MetaCyc_GHV4_1948_MONOMER | -
Acetyl-CoA:formate C-acetyltransferase | CoA + pyruvate <-> acetyl-CoA(4-) + formate | intracellular | 1.97.1.4, 2.3.1.54 | Desku_2520 or MetaCyc_GHV4_2561_MONOMER | -
Acetyl-CoA:acetyl-CoA C-acetyltransferase | CoA + acetoacetyl-CoA(4-) <-> 2 acetyl-CoA(4-) | intracellular | 2.3.1.16, 2.3.1.9 | Desku_0334 or Desku_0337 or Desku_0709 or Desku_0809 or Desku_1211 or Desku_1232 or Desku_2923 | -
acetyl-CoA:acetoacetyl-CoA C-acetyltransferase (thioester-hydrolysing, carboxymethyl-forming) | H(+) + CoA + (3S)-3-hydroxy-3-methylglutaryl-CoA(5-) <-> acetoacetyl-CoA(4-) + H2O + acetyl-CoA(4-) | intracellular | 2.3.3.10, 4.1.3.5 | Desku_0338 | -
(S)-3-Hydroxybutanoyl-CoA:NAD+ oxidoreductase | H(+) + NADH(2-) + acetoacetyl-CoA(4-) <-> (S)-3-hydroxybutanoyl-CoA(4-) + NAD(+) | intracellular | 1.1.1.157, 1.1.1.211, 1.1.1.35 | Desku_0255 or Desku_0333 or Desku_0810 or Desku_1233 | -
(S)-3-Hydroxybutanoyl-CoA:NADP+ oxidoreductase | H(+) + acetoacetyl-CoA(4-) + NADPH <-> (S)-3-hydroxybutanoyl-CoA(4-) + NADP(+) | intracellular | 1.1.1.157, 1.1.1.35 | Desku_0333 or Desku_0810 or Desku_1233 or Desku_0255 | -
(S)-3-Hydroxybutanoyl-CoA hydro-lyase | H2O + crotonoyl-CoA(4-) <-> (S)-3-hydroxybutanoyl-CoA(4-) | intracellular | 4.2.1.-, 4.2.1.116, 4.2.1.17, 4.2.1.55 | Desku_0807 or Desku_1234 or MetaCyc_GHV4_516_MONOMER or MetaCyc_GHV4_836_MONOMER | -
R03545 | H(+) + butanal + NADPH <-> butan-1-ol + NADP(+) | intracellular | 1.1.1.- | MetaCyc_GHV4_643_MONOMER | -
R03544 | H(+) + NADH(2-) + butanal <-> butan-1-ol + NAD(+) | intracellular | 1.1.1.- | MetaCyc_GHV4_1303_MONOMER | -
butanal:NAD+ oxidoreductase (CoA-acylating) | H(+) + NADH(2-) + butanoyl-CoA <-> butanal + CoA + NAD(+) | intracellular | 1.2.1.10, 1.2.1.57 | Desku_0616 or Desku_1273 | -
butanal:NADP+ oxidoreductase (CoA-acylating) | H(+) + butanoyl-CoA + NADPH <-> butanal + CoA + NADP(+) | intracellular | 1.2.1.10, 1.2.1.57 | MetaCyc_GHV4_1303_MONOMER | -
Acetoacetate:CoA ligase (AMP-forming) | diphosphate(3-) + acetoacetyl-CoA(4-) + AMP <-> CoA + acetoacetate + ATP | intracellular | 6.2.1.16 | Desku_0178 | -
(S)-3-hydroxy-3-methylglutaryl-CoA acetoacetate-lyase (acetyl-CoA-forming) | acetoacetate + acetyl-CoA(4-) <-> (3S)-3-hydroxy-3-methylglutaryl-CoA(5-) | intracellular | 4.1.3.4 | Desku_0503 or MetaCyc_GHV4_517_MONOMER | -
(E)-Glutaconate CoA-transferase | H(+) + 2-hydroxyglutarate(2-) + acetyl-CoA(4-) <-> acetate + 2-Hydroxyglutaryl-CoA | intracellular | 2.8.3.12 | Desku_0711 or Desku_0712 | -
R03937 | 4 H(+) + H2O + trans-glutaconyl-CoA <-> 3 H(+) + 2-Hydroxyglutaryl-CoA | intracellular | 4.2.1.- | MetaCyc_GHV4_377_MONOMER or MetaCyc_GHV4_2159_MONOMER | -
Butanoyl-CoA:acetate CoA-transferase | acetyl-CoA(4-) + butyrate <-> butanoyl-CoA + acetate | intracellular | 2.8.3.8 | Desku_1227 or MetaCyc_GHV4_341_MONOMER | -
Butanoate:CoA ligase (AMP-forming) | diphosphate(3-) + AMP + butanoyl-CoA <-> CoA + ATP + butyrate | intracellular | 6.2.1.2, 6.2.1.30 | Desku_1227 | -
ATP:butanoate 1-phosphotransferase | ATP + butyrate <-> butanoyl phosphate(2-) + ADP | intracellular | 2.7.2.7 | - | -
butanoyl-CoA:phosphate butanoyltransferase | CoA + butanoyl phosphate(2-) <-> butanoyl-CoA + phosphate | intracellular | 2.3.1.19 | - | -
Glutaconyl-1-CoA carboxy-lyase | H(+) + trans-glutaconyl-CoA <-> CO(2) + crotonoyl-CoA(4-) | intracellular | 1.3.8.6, 4.1.1.70 | MetaCyc_GHV4_404_MONOMER | -
(3R)-3-Hydroxybutanoyl-CoA hydro-lyase | H2O + crotonoyl-CoA(4-) <-> (R)-3-hydroxybutanoyl-CoA(4-) | intracellular | 1.1.1.36, 4.2.1.55 | Desku_0807 or Desku_1234 or MetaCyc_GHV4_344_MONOMER or MetaCyc_GHV4_831_MONOMER or MetaCyc_GHV4_1264_MONOMER or MetaCyc_GHV4_2972_MONOMER | -
Succinate:ubiquinone oxidoreductase | succinate(2-) + Ubiquinone <-> Ubiquinol + fumarate(2-) | intracellular | 1.3.5.1 | Desku_0434 or Desku_0435 or Desku_0436 or Desku_0815 or Desku_1353 or Desku_1354 or Desku_1499 or Desku_3246 or Desku_3247 or Desku_3248 or Desku_3249 | -

Genes: Desku_0255, Desku_0333, Desku_0810, Desku_1233, Desku_0334, Desku_0337, Desku_0709, Desku_0809, Desku_1211, Desku_1232, Desku_2923, Desku_0338, Desku_0503, MetaCyc_GHV4_517_MONOMER, Desku_2983, Desku_0537, Desku_2889, Desku_2891, Desku_2892, MetaCyc_GHV4_550_MONOMER, MetaCyc_GHV4_2934_MONOMER, MetaCyc_GHV4_2936_MONOMER, MetaCyc_GHV4_2937_MONOMER, Desku_2520, MetaCyc_GHV4_2561_MONOMER, Desku_0807, Desku_1234, MetaCyc_GHV4_344_MONOMER, MetaCyc_GHV4_831_MONOMER, MetaCyc_GHV4_1264_MONOMER, MetaCyc_GHV4_2972_MONOMER, Desku_0178, Desku_0616, Desku_1273, Desku_1227, Desku_0711, Desku_0712, MetaCyc_GHV4_516_MONOMER, MetaCyc_GHV4_836_MONOMER, MetaCyc_GHV4_42_MONOMER, MetaCyc_GHV4_1948_MONOMER, MetaCyc_GHV4_341_MONOMER, Desku_0434, Desku_0435, Desku_0436, Desku_0815, Desku_1353, Desku_1354, Desku_1499, Desku_3246, Desku_3247, Desku_3248, Desku_3249, MetaCyc_GHV4_377_MONOMER, MetaCyc_GHV4_2159_MONOMER, MetaCyc_GHV4_404_MONOMER, MetaCyc_GHV4_643_MONOMER, MetaCyc_GHV4_1303_MONOMER

Subsystem: Butanoate metabolism